Organism: Brassica rapa
Source: MapMan bin assignment (PLAZA 5.0)

Genes assigned to this bin (2):
- BraA07t30693Z
- BraA07t31362Z

MapMan bin: Vesicle trafficking > exocytic trafficking > Exocyst complex > component SEC6
Identifier: 22.5.1.4
Parent bin: Vesicle trafficking > exocytic trafficking > Exocyst complex
